# Solute transport > carrier-mediated transport > CPA superfamily > CPA-1 family

Organism: Secale cereale
Source: MapMan bin assignment (PLAZA 5.0)

Solute transport > carrier-mediated transport > CPA superfamily > CPA-1 family > proton:cation antiporter (NHX) (12):
GWHGASIY042372 GWHGASIY025786 GWHGASIY022473 GWHGASIY035418 GWHGASIY042208 GWHGASIY027801 GWHGASIY043233 GWHGASIY020466 GWHGASIY034365 GWHGASIY019559 GWHGASIY026788 GWHGASIY006678

Solute transport > carrier-mediated transport > CPA superfamily > CPA-1 family > proton:lithium/sodium cation antiporter (SOS1) (2):
GWHGASIY012575, GWHGASIY041774

Identifier: 24.2.8.1
Parent bin: Solute transport > carrier-mediated transport > CPA superfamily
Child terms with annotated genes: Solute transport > carrier-mediated transport > CPA superfamily > CPA-1 family > proton:cation antiporter (NHX) (12); Solute transport > carrier-mediated transport > CPA superfamily > CPA-1 family > proton:lithium/sodium cation antiporter (SOS1) (2)
